# Protein translocation > nucleus > nucleocytoplasmic transport > cargo receptor activities > transport karyopherin (TNPO3)

Organism: Calamus simplicifolius
Source: MapMan bin assignment (PLAZA 5.0)

Genes assigned to this bin (2):
- CALSI_Maker00012879
- CALSI_Maker00039148

Identifier: 23.5.1.2.15
Parent bin: Protein translocation > nucleus > nucleocytoplasmic transport > cargo receptor activities
